Pathway: Sulfur metabolism - Lignipirellula cremea
KEGG pathway lcre00920
Organism: Lignipirellula cremea (Prokaryotes > Bacteria > Planctomycetota > Lignipirellula)
Projected from a reference pathway through KEGG orthologs, so not all of it need apply to this organism.
Class: Metabolism > Energy metabolism

Sulfur is an essential element for life and the metabolism of organic sulfur compounds plays an important role in the global sulfur cycle. Sulfur occurs in various oxidation states ranging from +6 in sulfate to -2 in sulfide (H2S). Sulfate reduction can occur in both an energy consuming assimilatory pathway and an energy producing dissimilatory pathway. The assimilatory pathway, which is found in a wide range of organisms, produces reduced sulfur compounds for the biosynthesis of S-containing amino acids and does not lead to direct excretion of sulfide. In the dissimilatory pathway, which is restricted to obligatory anaerobic bacterial and archaeal lineages, sulfate (or sulfur) is the terminal electron acceptor of the respiratory chain producing large quantities of inorganic sulfide. Both pathways start from the activation of sulfate by reaction with ATP to form adenylyl sulfate (APS). In the assimilatory pathway APS is converted to 3'-phosphoadenylyl sulfate (PAPS) and then reduced to sulfite, and sulfite is further reduced to sulfide by the assimilatory sulfite reductase. In the dissimilatory pathway APS is directly reduced to sulfite, and sulfite is further reduced to sulfide by the dissimilatory sulfite reductase. The capacity for oxidation of sulfur is quite widespread among bacteria and archaea, comprising phototrophs and chemolithoautotrophs. The SOX (sulfur-oxidation) system is a well-known sulfur oxidation pathway and is found in both photosynthetic and non-photosynthetic sulfur-oxidizing bacteria. Green sulfur bacteria and purple sulfur bacteria carry out anoxygenic photosynthesis with reduced sulfur compounds such as sulfide and elemental sulfur, as well as thiosulfate (in some species with the SOX system), as the electron donor for photoautotrophic growth. In some chemolithoautotrophic sulfur oxidizers (such as Thiobacillus denitrificans), it has been suggested that dissimilatory sulfur reduction enzymes operate in the reverse direction, forming a sulfur oxidation pathway from sulfite to APS and then to sulfate.

## Assimilatory sulfate reduction, sulfate => H2S (module M00176, complete in this genome)
1. Sulfate <=> Adenylyl sulfate. ATP + Sulfate <=> Diphosphate + Adenylyl sulfate (R00529, EC 2.7.7.4). Catalysed by bifunctional enzyme CysN/CysC: cysNC_1 (Pla8534_01130), cysNC_2 (Pla8534_19580); sulfate adenylyltransferase subunit 2: cysD_1 (Pla8534_01140), cysD_2 (Pla8534_19570).
2. Adenylyl sulfate => 3'-Phosphoadenylyl sulfate. ATP + Adenylyl sulfate <=> ADP + 3'-Phosphoadenylyl sulfate (R00509, EC 2.7.1.25). Catalysed by adenylylsulfate kinase: cysC (Pla8534_41640); bifunctional enzyme CysN/CysC: cysNC_1, cysNC_2.
3. 3'-Phosphoadenylyl sulfate => Sulfite. Thioredoxin + 3'-Phosphoadenylyl sulfate <=> Thioredoxin disulfide + Sulfite + Adenosine 3',5'-bisphosphate (R02021, EC 1.8.4.8). Catalysed by phosphoadenosine phosphosulfate reductase: cysH (Pla8534_35410).
4. Sulfite <=> Hydrogen sulfide. Hydrogen sulfide + 6 Oxidized ferredoxin + 3 H2O <=> Sulfite + 6 Reduced ferredoxin + 6 H+ (R00859, EC 1.8.7.1). Catalysed by sulfite reductase (ferredoxin): sir_1 (Pla8534_33360), sir_2 (Pla8534_49980).

## Cysteine biosynthesis, serine => cysteine (module M00021, complete in this genome)
1. L-Serine => O-Acetyl-L-serine. L-Serine + Acetyl-CoA <=> O-Acetyl-L-serine + CoA (R00586, EC 2.3.1.30). Catalysed by serine O-acetyltransferase: cysE (Pla8534_24780).
2. O-Acetyl-L-serine + Hydrogen sulfide => L-Cysteine. O-Acetyl-L-serine + Hydrogen sulfide <=> L-Cysteine + Acetate (R00897, EC 2.5.1.47). Catalysed by cysteine synthase: cysK1_1 (Pla8534_01060), cysK1_2 (Pla8534_02090), cysK (Pla8534_55880).

## Further reactions
  3'-Phosphoadenylyl sulfate => Adenylyl sulfate. 3'-Phosphoadenylyl sulfate + H2O <=> Adenylyl sulfate + Orthophosphate (R00508, EC 3.1.3.7). Catalysed by bifunctional oligoribonuclease and PAP phosphatase NrnA: Pla8534_51240.
  Sulfite => Sulfate. Sulfite + Oxygen + H2O <=> Sulfate + Hydrogen peroxide (R00533, EC 1.8.3.1). Catalysed by sulfite oxidase: Pla8534_51500.
  O-Succinyl-L-homoserine + Hydrogen sulfide => Succinate + L-Homocysteine. O-Succinyl-L-homoserine + Hydrogen sulfide <=> L-Homocysteine + Succinate (R01288, EC 2.5.1.48). Catalysed by cystathionine gamma-synthase: mdeA_2 (Pla8534_54540).
  Hydrogen sulfide => Polysulfide. n Hydrogen sulfide + n Quinone <=> Polysulfide + n Hydroquinone (R10152, EC 1.8.5.4). Catalysed by sulfide:quinone oxidoreductase: fccB (Pla8534_68010).
  Methanethiol => Hydrogen sulfide. Methanethiol + Oxygen + H2O <=> Hydrogen sulfide + Formaldehyde + Hydrogen peroxide (R01851, EC 1.8.3.4). Catalysed by methanethiol oxidase: Pla8534_54700.
  Methanethiol => Dimethyl sulfide. S-Adenosyl-L-methionine + Methanethiol <=> S-Adenosyl-L-homocysteine + Dimethyl sulfide (R11546, EC 2.1.1.334). Catalysed by methanethiol S-methyltransferase: Pla8534_44360.
  Thiosulfate => Sulfite. Thiosulfate + Cyanide ion <=> Sulfite + Thiocyanate (R01931, EC 2.8.1.1). Catalysed by thiosulfate/3-mercaptopyruvate sulfurtransferase: Pla8534_25040; thiosulfate sulfurtransferase: moeZ_1 (Pla8534_04050).

## Modules complete in this genome
  Cysteine biosynthesis, serine => cysteine (M00021)
  Assimilatory sulfate reduction, sulfate => H2S (M00176)
